One subsystem of EMBL GEMs Nocardiopsis flavescens CGMCC 4 5723, a genome-scale metabolic model of Nocardiopsis flavescens CGMCC 4 5723: 10 reactions and 4 genes.
The model file names no subsystems; reactions are grouped by the subsystem or pathway that their identifiers have in BiGG, VMH, KEGG or MetaCyc, so a group may be only a fragment of its pathway.

1. FASm220
   3 H+ + (S)-Methylmalonyl-CoA + 2 Nicotinamide adenine dinucleotide phosphate - reduced + Arachidic acid -> CO2 + Coenzyme A + H2O + 2 Nicotinamide adenine dinucleotide phosphate + Methyl behenic acid  (cytosol)
   Genes: WP_073375562.1

2. FASm240
   3 H+ + (S)-Methylmalonyl-CoA + 2 Nicotinamide adenine dinucleotide phosphate - reduced + Methyl behenic acid -> CO2 + Coenzyme A + H2O + 2 Nicotinamide adenine dinucleotide phosphate + Dimethyl lignoceric acid  (cytosol)
   Genes: WP_073375562.1

3. FASm260
   3 H+ + (S)-Methylmalonyl-CoA + 2 Nicotinamide adenine dinucleotide phosphate - reduced + Dimethyl lignoceric acid -> CO2 + Coenzyme A + H2O + 2 Nicotinamide adenine dinucleotide phosphate + Tri-methyl hexacosanoate  (cytosol)
   Genes: WP_073375562.1

4. FASm280
   3 H+ + (S)-Methylmalonyl-CoA + 2 Nicotinamide adenine dinucleotide phosphate - reduced + Tri-methyl hexacosanoate -> CO2 + Coenzyme A + H2O + 2 Nicotinamide adenine dinucleotide phosphate + Tetra-methyl octacosanoate  (cytosol)
   Genes: WP_073375562.1

5. PDIMAS
   2 H+ + 2 Tetra-methyl octacosanoate + Phthiocerol A -> 2 H2O + Phthiocerol dimycocerosate A (Mtb)  (cytosol)

6. GGLUCT2
   5 L Glutamyl L alanine -> L-Alanine + 5-Oxoproline  (cytosol)

7. PREPTHS
   14 H+ + 2 Malonyl-CoA + 2 (S)-Methylmalonyl-CoA + 10 Nicotinamide adenine dinucleotide phosphate - reduced + Eicosanoyl-ACP (n-C20:0) -> 2 CO2 + 4 Coenzyme A + 5 H2O + 10 Nicotinamide adenine dinucleotide phosphate + Phthiocerol precursor bound ACP  (cytosol)
   Genes: WP_073375298.1 and WP_073375562.1 and WP_084736823.1

8. PREPHACPH
   H2O + Phthiocerol precursor bound ACP -> Acyl carrier protein + H+ + Phthiocerol precursor  (cytosol)
   Genes: WP_073380030.1

9. PHTHDLS
   H+ + Phthiocerol precursor -> CO2 + Phthiodolone  (cytosol)

10. PHTHS
   S-Adenosyl-L-methionine + Nicotinamide adenine dinucleotide phosphate - reduced + Phthiodolone -> S-Adenosyl-L-homocysteine + Nicotinamide adenine dinucleotide phosphate + Phthiocerol A  (cytosol)

Genes: WP_073375562.1, WP_073380030.1, WP_073375298.1, WP_084736823.1

Subsystem: Membrane Metabolism